Phospholipid biosynthesis in Mesotoga prima MesG1.Ag.4.2

Genome GCF_000147715.2 (Thermotogota); 4 of 8 orthologous groups present.

- PlsC, 1-acyl-sn-glycerol-3-phosphate acyltransferase (COG0204; EC 2.3.1.51): THEBA_RS01475 (WP_014730158.1, 250 aa), THEBA_RS06860 (WP_014730991.1, 504 aa), THEBA_RS13265 (WP_006487256.1, 364 aa)
- CdsA, CDP-diglyceride synthetase (COG0575; EC 2.7.7.41): THEBA_RS10960 (WP_006487688.1, 284 aa)
- Cls, Phosphatidylserine/phosphatidylglycerophosphate/cardiolipin synthase (COG1502; EC 2.7.8.8): THEBA_RS10995 (WP_236609154.1, 302 aa)
- PgsA, Phosphatidylglycerophosphate synthase (COG0558; EC 2.7.8.5): THEBA_RS01990 (WP_014730225.1, 179 aa)
Not found in this genome: PlsB (COG2937), Psd (COG0688), PgpA (COG1267), PgpB (COG0671)
